TGF-beta signaling pathway - Bombus huntii (Hunt bumble bee)
KEGG pathway bhun04350
Organism: Bombus huntii (Hunt bumble bee) (Eukaryotes > Animals > Insects > Hymenoptera)
The steps and any description are KEGG's general ones. This genome's genes are matched to them by orthology.
Class: Environmental Information Processing > Signal transduction

## Interactions and regulation (reference wiring, genes placed by orthology)
  126875177 [BMP4] activates tkv/sax.
  tkv/sax binds wit and fra.
  Actbeta activates tkv/sax.
  126872873 [NBL1] inhibits gbb/126875177 [BMP4].
  gbb/126875177 [BMP4] activates wit.
  sog inhibits gbb/126875177 [BMP4].
  126872275 [BAMBI] inhibits tkv/sax.
  Med induces expression of emc.
  rl inhibits Smox.
  Smox activates Med.
  MAN1 inhibits Smox.
  126872275 [BAMBI] inhibits babo.
  babo activates Smox by phosphorylation.
  Dad inhibits Smox.
  Dad binds Smurf.
  Smurf inhibits babo.
  Sara dissociates from Smox.
  The complex of Med + Smox activates the complex of Dp + 126864421 [E2F4_5] + 126870862 [RBL1].
  The complex of Dp + 126864421 [E2F4_5] + 126870862 [RBL1] represses expression of Myc.
  The complex of SkpA + Cul1 + Roc1a inhibits Smox.
  126863926 [SKI] binds the complex of Smr + HDAC1 + Sin3A.
  The complex of 126863926 [SKI] + Smr + HDAC1 + Sin3A inhibits Med.
  126871943 [TGIF1] inhibits Smox.
  Actbeta activates put.
  126872275 [BAMBI] inhibits sax.
  sax activates Smox by phosphorylation.
  Rho1 activates 126869364 [ROCK1].
  mts/Pp2A-29B activates 126865144 [RPS6KB]/126869453 [RPS6KB] by dephosphorylation.

## Genes
  sog (126873269): dorsal-ventral patterning protein Sog isoform X1 [K04657]
  126872873: uncharacterized protein LOC126872873 [K19558]
  126875177: protein decapentaplegic-like [K04662]
  Actbeta (126873375): inhibin beta chain [K22687]
  gbb (126869872): protein 60A [K16621]
  126869255: thrombospondin type-1 domain-containing protein 4-like isoform X1 [K23377]
  126869634: thrombospondin type-1 domain-containing protein 4-like isoform X1 [K23377]
  126875544: fibrillin-1-like [K06825]
  tkv (126873201): bone morphogenetic protein receptor type-1B isoform X1 [K13578; EC 2.7.11.30]
  sax (126873374): activin receptor type-1 isoform X1 [K04675; EC 2.7.11.30]
  wit (126869547): bone morphogenetic protein receptor type-2 isoform X1 [K04671; EC 2.7.11.30]
  fra (126873082): neogenin isoform X1 [K06766]
  babo (126873472): TGF-beta receptor type-1-like isoform X1 [K04674; EC 2.7.11.30]
  put (126867312): activin receptor type-2A isoform X1 [K13596; EC 2.7.11.30]
  126872275: BMP and activin membrane-bound inhibitor homolog [K10162]
  Smox (126869670): mothers against decapentaplegic homolog 3 [K23605]
  Med (126869971): mothers against decapentaplegic homolog 4 isoform X1 [K04501]
  Dad (126867699): uncharacterized protein LOC126867699 [K04677]
  Smurf (126863967): E3 ubiquitin-protein ligase SMURF1 isoform X1 [K04678; EC 2.3.2.26]
  Sara (126864259): zinc finger FYVE domain-containing protein 16 isoform X1 [K04679]
  Roc1a (126868869): RING-box protein 1A isoform X1 [K03868; EC 2.3.2.32]
  Cul1 (126873155): cullin-1 [K03347]
  SkpA (126868213): S-phase kinase-associated protein 1 [K03094]
  rl (126864653): mitogen-activated protein kinase 1 [K04371; EC 2.7.11.24]
  l(2)k09913 (126868205): uncharacterized protein LOC126868205 isoform X1 [K28359]
  126875709: transmembrane protein 53 [K28359]
  MAN1 (126870572): inner nuclear membrane protein Man1 [K19410]
  Rho1 (126869617): ras-like GTP-binding protein Rho1 isoform X1 [K04513]
  126869364: rho-associated protein kinase 2 isoform X1 [K04514; EC 2.7.11.39]
  Pp2A-29B (126878038): serine/threonine-protein phosphatase 2A 65 kDa regulatory subunit A alpha isoform isoform X1 [K03456]
  mts (126868099): serine/threonine-protein phosphatase 2A catalytic subunit alpha isoform [K04382; EC 3.1.3.16]
  126865144: ribosomal protein S6 kinase beta-1-like [K04688; EC 2.7.11.1]
  126869453: ribosomal protein S6 kinase beta-1-like [K04688; EC 2.7.11.1]
  emc (126868021): DNA-binding protein inhibitor ID-2 [K17696]
  126870862: retinoblastoma-like protein 1 isoform X1 [K04681]
  126864421: transcription factor E2F4-like [K04682]
  Dp (126869738): transcription factor Dp-1 [K04683]
  126868179: histone acetyltransferase p300 isoform X1 [K04498; EC 2.3.1.48]
  126863926: ski oncogene [K26503]
  Sin3A (126872356): paired amphipathic helix protein Sin3a isoform X1 [K11644]
  HDAC1 (126866196): histone deacetylase HDAC1 isoform X1 [K06067; EC 3.5.1.98]
  Smr (126865502): uncharacterized protein LOC126865502 isoform X1 [K04650]
  126871943: homeobox protein AKR-like isoform X1 [K19383]
  Myc (126864179): transcriptional regulator Myc-2-like [K04377]
